# O-Antigen nucleotide sugar biosynthesis - Bacillus megaterium NBRC 15308 = ATCC 14581
KEGG pathway bmeg00541
Organism: Bacillus megaterium NBRC 15308 = ATCC 14581 (Prokaryotes > Bacteria > Bacilli > Priestia)
The steps and any description are KEGG's general ones. This genome's genes are matched to them by orthology.
Class: Metabolism > Glycan biosynthesis and metabolism

[GDP-L-Fuc biosynthesis, GDP-Man => GDP-L-Fuc (module M01016, complete in this genome)]
1) GDP-mannose => GDP-4-dehydro-6-deoxy-D-mannose. GDP-mannose <=> GDP-4-dehydro-6-deoxy-D-mannose + H2O (R00888, EC 4.2.1.47). Catalysed by GDPmannose 4,6-dehydratase: gmd (BG04_3419).
2) GDP-4-dehydro-6-deoxy-D-mannose => GDP-L-fucose. GDP-L-fucose + NADP+ <=> GDP-4-dehydro-6-deoxy-D-mannose + NADPH + H+ (R05692, EC 1.1.1.271). Catalysed by GDP-L-fucose synthase: BG04_3418.

[UDP-ManNAcA biosynthesis, UDP-GlcNAc => UDP-ManNAcA (module M01014, complete in this genome)]
1) UDP-N-acetyl-alpha-D-glucosamine <=> UDP-N-acetyl-D-mannosamine (R00420, EC 5.1.3.14). Catalysed by UDP-N-acetylglucosamine 2-epimerase (non-hydrolysing): BG04_2152, BG04_3438.
2) UDP-N-acetyl-D-mannosamine => UDP-N-acetyl-D-mannosaminouronate. UDP-N-acetyl-D-mannosamine + 2 NAD+ + H2O <=> UDP-N-acetyl-D-mannosaminouronate + 2 NADH + 2 H+ (R03317, EC 1.1.1.336). Catalysed by UDP-N-acetyl-D-mannosaminuronic acid dehydrogenase: wecC (BG04_2122), BG04_3410.

[Further reactions]
  UDP-glucose => UDP-glucuronate. UDP-glucose + H2O + 2 NAD+ <=> UDP-glucuronate + 2 NADH + 2 H+ (R00286, EC 1.1.1.22). Catalysed by UDPglucose 6-dehydrogenase: BG04_3430.
  D-glycero-beta-D-manno-Heptose 1,7-bisphosphate => D-glycero-beta-D-manno-Heptose 1-phosphate. D-glycero-beta-D-manno-Heptose 1,7-bisphosphate + H2O <=> D-glycero-beta-D-manno-Heptose 1-phosphate + Orthophosphate (R05647, EC 3.1.3.82). Catalysed by D-glycero-D-manno-heptose 1,7-bisphosphate phosphatase: BG04_5866.
  UDP-N-acetyl-alpha-D-glucosamine => UDP-N-acetyl-2-amino-2-deoxy-D-glucuronate. UDP-N-acetyl-alpha-D-glucosamine + 2 NAD+ + H2O <=> UDP-N-acetyl-2-amino-2-deoxy-D-glucuronate + 2 NADH + 2 H+ (R00421, EC 1.1.1.136). Catalysed by UDP-N-acetyl-D-glucosamine dehydrogenase: BG04_801.
  D-glycero-alpha-D-manno-Heptose 1,7-bisphosphate => D-glycero-alpha-D-manno-Heptose 1-phosphate. D-glycero-alpha-D-manno-Heptose 1,7-bisphosphate + H2O <=> D-glycero-alpha-D-manno-Heptose 1-phosphate + Orthophosphate (R09771, EC 3.1.3.83). Catalysed by D-glycero-D-manno-heptose 1,7-bisphosphate phosphatase: BG04_5866.
  D-Mannose 1-phosphate <=> GDP-mannose. GTP + D-Mannose 1-phosphate <=> Diphosphate + GDP-mannose (R00885, EC 2.7.7.13). Catalysed by mannose-1-phosphate guanylyltransferase: BG04_3431; mannose-1-phosphate guanylyltransferase / phosphomannomutase: BG04_1500.
  D-Glucose 1-phosphate <=> UDP-glucose. UTP + D-Glucose 1-phosphate <=> Diphosphate + UDP-glucose (R00289, EC 2.7.7.9). Catalysed by UTP--glucose-1-phosphate uridylyltransferase: galU (BG04_2123), galU (BG04_3416), galU (BG04_3439), galU (BG04_3792), galU (BG04_4421).
  N-Acetyl-alpha-D-glucosamine 1-phosphate => UDP-N-acetyl-alpha-D-glucosamine. UTP + N-Acetyl-alpha-D-glucosamine 1-phosphate <=> Diphosphate + UDP-N-acetyl-alpha-D-glucosamine (R00416, EC 2.7.7.23). Catalysed by bifunctional UDP-N-acetylglucosamine pyrophosphorylase / glucosamine-1-phosphate N-acetyltransferase: glmU (BG04_2344).

[Modules complete in this genome]
  GDP-L-Fuc biosynthesis, GDP-Man => GDP-L-Fuc (M01016)
  UDP-ManNAcA biosynthesis, UDP-GlcNAc => UDP-ManNAcA (M01014)
